Pathway: Hematopoietic cell lineage - Ovis aries (sheep)
KEGG pathway oas04640
Organism: Ovis aries (sheep) (Eukaryotes > Animals > Mammals > Artiodactyla)
Derived from the reference map by orthology, which does not show that the pathway is active here.
Class: Organismal Systems > Immune system

Blood-cell development progresses from a hematopoietic stem cell (HSC), which can undergo either self-renewal or differentiation into a multilineage committed progenitor cell: a common lymphoid progenitor (CLP) or a common myeloid progenitor (CMP). A CLP gives rise to the lymphoid lineage of white blood cells or leukocytes-the natural killer (NK) cells and the T and B lymphocytes. A CMP gives rise to the myeloid lineage, which comprises the rest of the leukocytes, the erythrocytes (red blood cells), and the megakaryocytes that produce platelets important in blood clotting. Cells undergoing these differentiation process express a stage- and lineage-specific set of surface markers. Therefore cellular stages are identified by the specific expression patterns of these genes.

Genes:
  DNTT (101111504): DNA nucleotidylexotransferase isoform X1 [K00977; EC 2.7.7.31]
  105614340: ADP-ribosyl cyclase/cyclic ADP-ribose hydrolase 1 isoform X1 [K01242; EC 3.2.2.6, 2.4.99.20]
  114115250: ADP-ribosyl cyclase/cyclic ADP-ribose hydrolase 1-like isoform X2 [K01242; EC 3.2.2.6, 2.4.99.20]
  MME (101112618): neprilysin isoform X2 [K01389; EC 3.4.24.11]
  TNF (443540): tumor necrosis factor [K03156]
  CD55 (101120257): complement decay-accelerating factor isoform X14 [K04006]
  CD59 (101102670): CD59 glycoprotein [K04008]
  105614152: LOW QUALITY PROTEIN: complement component receptor 1-like protein [K04011]
  CR2 (443017): complement receptor type 2 [K04012]
  IL1A (443404): interleukin-1 alpha precursor [K04383]
  IL1R1 (101103054): interleukin-1 receptor type 1 isoform X1 [K04386]
  IL1R2 (101103308): interleukin-1 receptor type 2 isoform X3 [K04387]
  CD14 (443216): monocyte differentiation antigen CD14 precursor [K04391]
  IL1B (443539): interleukin-1 beta precursor [K04519]
  IL3 (443438): interleukin-3 precursor [K04736]
  IL3RA (101113991): interleukin-3 receptor subunit alpha isoform X1 [K04737]
  IL6R (101103369): interleukin-6 receptor subunit alpha isoform X1 [K05055]
  IL11RA (101120724): interleukin-11 receptor subunit alpha [K05056]
  CSF3R (101118070): granulocyte colony-stimulating factor receptor isoform X1 [K05061]
  101115509: granulocyte-macrophage colony-stimulating factor receptor subunit alpha isoform X7 [K05066]
  IL5RA (101111837): interleukin-5 receptor subunit alpha isoform X1 [K05067]
  IL2RA (443435): interleukin-2 receptor subunit alpha precursor [K05068]
  IL4R (101109063): interleukin-4 receptor subunit alpha isoform X1 [K05071]
  IL7R (101111126): interleukin-7 receptor subunit alpha isoform X3 [K05072]
  IL9R (114110650): interleukin-9 receptor isoform X2 [K05073]
  EPOR (443227): erythropoietin receptor isoform X2 [K05079]
  CSF1R (101109969): macrophage colony-stimulating factor 1 receptor isoform X1 [K05090; EC 2.7.10.1]
  KIT (780504): mast/stem cell growth factor receptor Kit precursor [K05091; EC 2.7.10.1]
  FLT3 (101112331): receptor-type tyrosine-protein kinase FLT3 [K05092; EC 2.7.10.1]
  IL6 (443406): interleukin-6 precursor [K05405]
  IL11 (114118064): interleukin-11 [K05417]
  CSF3 (443523): granulocyte colony-stimulating factor isoform X1 [K05423]
  CSF2 (443400): granulocyte-macrophage colony-stimulating factor precursor [K05427]
  IL5 (443350): interleukin-5 precursor [K05428]
  IL4 (101122781): interleukin-4 precursor [K05430]
  IL7 (443341): interleukin-7 precursor [K05431]
  EPO (443302): erythropoietin precursor [K05437]
  CSF1 (101104200): macrophage colony-stimulating factor 1 isoform X1 [K05453]
  FLT3LG (780525): fms-related tyrosine kinase 3 ligand precursor [K05454]
  KITLG (443371): kit ligand precursor [K05461]
  CD44 (101113884): CD44 antigen isoform X1 [K06256]
  101102230: platelet glycoprotein 4-like isoform X1 [K06259]
  101114861: platelet glycoprotein 4-like isoform X4 [K06259]
  101115115: platelet glycoprotein 4 isoform X1 [K06259]
  GP5 (101103118): platelet glycoprotein V [K06260]
  GP1BA (101109891): platelet glycoprotein Ib alpha chain [K06261]
  GP1BB (121816899): platelet glycoprotein Ib beta chain [K06262]
  GP9 (114109356): platelet glycoprotein IX [K06263]
  CD1D (100144424): antigen-presenting glycoprotein CD1d precursor [K06448]
  CD1 (100144425): T-cell surface glycoprotein CD1b-1 precursor [K06448]
  101110103: T-cell surface glycoprotein CD1a-like [K06448]
  101110634: T-cell surface glycoprotein CD1e, membrane-associated [K06448]
  101111409: T-cell surface glycoprotein CD1a isoform X2 [K06448]
  101114089: T-cell surface glycoprotein CD1b-2-like isoform X2 [K06448]
  105614484: T-cell surface glycoprotein CD1b-2-like [K06448]
  443423: T-cell surface glycoprotein CD1b-3 [K06448]
  443441: T-cell surface glycoprotein CD1b-2 precursor [K06448]
  443442: CD1 precursor [K06448]
  CD2 (101106727): T-cell surface antigen CD2 isoform X1 [K06449]
  CD3D (443397): T-cell surface glycoprotein CD3 delta chain precursor [K06450]
  CD3E (443437): T-cell surface glycoprotein CD3 epsilon chain precursor [K06451]
  443398: T-cell surface glycoprotein CD3 gamma chain isoform X2 [K06452]
  CD4 (443509): T-cell surface glycoprotein CD4 precursor [K06454]
  CD5 (443328): T-cell surface glycoprotein CD5 isoform X1 [K06455]
  CD7 (101111110): T-cell antigen CD7 [K06457]
  CD8A (101103464): T-cell surface glycoprotein CD8 alpha chain [K06458]
  CD8B (101103712): T-cell surface glycoprotein CD8 beta chain [K06459]
  CD9 (100141299): CD9 antigen [K06460]
  ITGAM (443217): integrin alpha-M precursor [K06461]
  CD19 (101111510): B-lymphocyte antigen CD19 isoform X1 [K06465]
  MS4A1 (101113271): B-lymphocyte antigen CD20 [K06466]
  CD22 (101102835): B-cell receptor CD22 isoform X5 [K06467]
  FCER2 (101123372): low affinity immunoglobulin epsilon Fc receptor isoform X2 [K06468]
  CD24 (101119731): signal transducer CD24 [K06469]
  101120859: LOW QUALITY PROTEIN: myeloid cell surface antigen CD33 [K06473]
  CD34 (101105675): hematopoietic progenitor cell antigen CD34 isoform X3 [K06474]
  CD37 (101110864): leukocyte antigen CD37 isoform X2 [K06475]
  ITGA2B (101115719): integrin alpha-IIb isoform X2 [K06476]
  ITGA1 (101114307): integrin alpha-1 isoform X1 [K06480]
  ITGA2 (101119848): integrin alpha-2 [K06481]
  ITGA3 (101118038): integrin alpha-3 isoform X2 [K06482]
  ITGA4 (443499): integrin alpha-4 isoform X1 [K06483]
  ITGA5 (443140): integrin alpha-5 isoform X2 [K06484]
  ITGA6 (101113656): integrin alpha-6 isoform X1 [K06485]
  ITGB3 (100423047): integrin beta-3 isoform X2 [K06493]
  FCGR1A (100192431): high affinity immunoglobulin gamma Fc receptor I precursor [K06498]
  TFRC (100885768): transferrin receptor protein 1 isoform X2 [K06503]
  DYA (100144749): MHC class II antigen DY alpha precursor [K06752]
  101108696: SLA class II histocompatibility antigen, DQ haplotype D alpha chain-like [K06752]
  101108961: DLA class II histocompatibility antigen, DR-1 beta chain-like isoform X2 [K06752]
  DQA (101108962): HLA class II histocompatibility antigen, DQ alpha 2 chain precursor [K06752]
  101109219: HLA class II histocompatibility antigen, DO beta chain isoform X1 [K06752]
  101109746: HLA class II histocompatibility antigen, DM beta chain isoform X2 [K06752]
  101109747: mamu class II histocompatibility antigen, DR alpha chain-like precursor [K06752]
  101110545: HLA class II histocompatibility antigen, DO alpha chain [K06752]
  101114758: LOW QUALITY PROTEIN: DLA class II histocompatibility antigen, DR-1 beta chain [K06752]
  101115073: rano class II histocompatibility antigen, A beta chain isoform X1 [K06752]
  101116099: HLA class II histocompatibility antigen, DM alpha chain isoform X2 [K06752]
  101118514: boLa class II histocompatibility antigen, DQB*0101 beta chain isoform X2 [K06752]
  OVAR-DRB1 (101119342): DLA class II histocompatibility antigen, DR-1 beta chain-like precursor [K06752]
  101120392: boLa class II histocompatibility antigen, DQB*0101 beta chain isoform X2 [K06752]
  THPO (101119601): thrombopoietin isoform X1 [K06854]
  101113211: immunoglobulin heavy chain [K06856]
  ANPEP (101104860): aminopeptidase N [K11140; EC 3.4.11.2]
